L-serine biosynthesis in Acinetobacter ursingii ANC 3649

Class: Amino-acid biosynthesis. Proteins placed by automatic annotation (unreviewed entries).

Sub-pathway: L-serine from 3-phospho-D-glycerate
Step 1 of 3: phosphoglycerate dehydrogenase (EC 1.1.1.95); 2-oxoglutarate reductase (EC 1.1.1.399). Genes: F942_00743 (N9DIG6)
  (2R)-3-phosphoglycerate + NAD(+) = 3-phosphooxypyruvate + NADH + H(+) [RHEA:12641]
  (R)-2-hydroxyglutarate + NAD(+) = 2-oxoglutarate + NADH + H(+) [RHEA:49612]
Step 2 of 3: phosphoserine transaminase (EC 2.6.1.52). Genes: serC (F942_01488, N9DGW8)
  O-phospho-L-serine + 2-oxoglutarate = 3-phosphooxypyruvate + L-glutamate [RHEA:14329]
  4-(phosphooxy)-L-threonine + 2-oxoglutarate = (R)-3-hydroxy-2-oxo-4-phosphooxybutanoate + L-glutamate [RHEA:16573]
Step 3 of 3: phosphoserine phosphatase (EC 3.1.3.3). Genes: F942_03177 (N9DCH4)
  O-phospho-D-serine + H2O = D-serine + phosphate [RHEA:24873]
  O-phospho-L-serine + H2O = L-serine + phosphate [RHEA:21208]
